A KEGG organism pathway
Organism: Kocuria sp. KD4 (Prokaryotes > Bacteria > Actinomycetota > Kocuria)
Projected from a reference pathway through KEGG orthologs, so not all of it need apply to this organism.

## Reactions
- 1-Acyl-sn-glycerol 3-phosphate => Phosphatidate. Phosphatidate + CoA <=> 1-Acyl-sn-glycerol 3-phosphate + Acyl-CoA (R02241, EC 2.3.1.51). Catalysed by 1-acyl-sn-glycerol-3-phosphate acyltransferase: HBK84_05355, HBK84_06350, HBK84_07925, HBK84_09910.
- sn-Glycerol 3-phosphate => Glycerol. sn-Glycerol 3-phosphate + H2O <=> Glycerol + Orthophosphate (R00841, EC 3.1.3.21). Catalysed by glycerol-1-phosphatase: HBK84_08205.
- Glycerol => sn-Glycerol 3-phosphate. ATP + Glycerol <=> ADP + sn-Glycerol 3-phosphate (R00847, EC 2.7.1.30). Catalysed by glycerol kinase: glpK (HBK84_07090).
- 1,2-Diacyl-sn-glycerol => Phosphatidate. ATP + 1,2-Diacyl-sn-glycerol <=> ADP + Phosphatidate (R02240, EC 2.7.1.107). Catalysed by diacylglycerol kinase (ATP): HBK84_04920.
- 1,2-Diacyl-sn-glycerol => 3-D-Glucosyl-1,2-diacylglycerol. UDP-glucose + 1,2-Diacyl-sn-glycerol <=> UDP + 3-D-Glucosyl-1,2-diacylglycerol (R02689, EC 2.4.1.336). Catalysed by 1,2-diacylglycerol 3-beta-glucosyltransferase: HBK84_02880.
- Digalactosyl-diacylglycerol => 1,2-Diacyl-3-beta-D-galactosyl-sn-glycerol. Digalactosyl-diacylglycerol + H2O <=> 1,2-Diacyl-3-beta-D-galactosyl-sn-glycerol + D-Galactose (R04470, EC 3.2.1.22). Catalysed by alpha-galactosidase: HBK84_11650.
- D-Glycerate => 2-Phospho-D-glycerate. D-Glycerate + ATP <=> 2-Phospho-D-glycerate + ADP (R08572, EC 2.7.1.165). Catalysed by glycerate 2-kinase: HBK84_10620.
- Glycerol <=> D-Glyceraldehyde. Glycerol + NADP+ <=> D-Glyceraldehyde + NADPH + H+ (R01041, EC 1.1.1.2). Catalysed by alcohol dehydrogenase (NADP+): HBK84_10585.

Name of this pathway: Glycerolipid metabolism - Kocuria sp. KD4
KEGG pathway kod00561
Class: Metabolism > Lipid metabolism
